Target: A6HR04
Organism: Rattus norvegicus (translated from human by orthology)
Identifier: A6HR04

Regulation collected from pathway and interaction resources:
- A6J4J4 acts on A6HR04 [NetworKIN, SPIKE; PMID 17570479, 17525332]
- Atr acts on A6HR04 [SPIKE; PMID 18077418]
- Myc (Myc proto-oncogene protein) induces transcription of A6HR04 [ENCODE-proximal, HTRI, HTRIdb, DoRothEA confidence D; PMID 12695333, 18414489]
- A0A0G2JSI8 regulates transcription of A6HR04 [HTRIdb; PMID 20610535]
- Binding partners, no direction known: A0A8I5YBF8 [HINT, HPRD, SPIKE; PMID 11455963, 15096576, 16189514]; A0A8I5ZUJ2 [HINT, HPRD, IntAct, SPIKE; PMID 15096576, 33961781, 16189514]; A6J1W0 [HINT, HPRD, SPIKE; PMID 15096576, 30454648, 33961781, 17145710]; Rpp25 [HINT, HPRD, IntAct, SPIKE; PMID 15096576, 30454648, 33961781, 17145710]; Rpp30 [HINT, HPRD; PMID 11455963, 33961781, 35271311]; Rpp40 [HPRD, SPIKE; PMID 15096576, 17145710]